One subsystem of EMBL GEMs Wolbachia pipientis wPpe, a genome-scale metabolic model of Wolbachia pipientis wPpe: 47 reactions and 13 genes.
The model file names no subsystems; reactions are grouped by the subsystem or pathway that their identifiers have in BiGG, VMH, KEGG or MetaCyc, so a group may be only a fragment of its pathway.

1. Adenylate kinase, EC 2.7.4.3
   AMP + ATP ⇌ 2 ADP  (cytosol)
   Genes: WP_070065334.1

2. Adentylate kinase (GTP), EC 2.7.4.4
   AMP + GTP ⇌ ADP + GDP  (cytosol)
   Genes: WP_070065334.1

3. ATP amine hydrolysis (spontaneous), EC 3.5.4.18
   ATP + H+ + H2O → ITP + Ammonium  (cytosol)
   Genes: none (spontaneous)

4. Adentylate kinase (ITP)
   AMP + ITP ⇌ ADP + IDP  (cytosol)
   Genes: WP_070065334.1

5. Nucleoside triphosphate pyrophosphorylase (itp), EC 3.6.1.8
   H2O + ITP → H+ + IMP + Diphosphate  (cytosol)

6. Cytidylate kinase (CMP), EC 2.7.4.25
   ATP + CMP ⇌ ADP + CDP  (cytosol)
   Genes: WP_070064929.1

7. Nucleoside-diphosphate kinase (ATP:CDP), EC 2.7.4.6
   ATP + CDP ⇌ ADP + CTP  (cytosol)
   Genes: WP_070065312.1

8. Ribonucleoside-diphosphate reductase (CDP), EC 1.17.4.1
   CDP + Reduced thioredoxin → DCDP + H2O + Oxidized thioredoxin  (cytosol)
   Genes: WP_070065295.1 or (WP_070064921.1 and WP_070065300.1)

9. Cytidylate kinase (dCMP), EC 2.7.4.25
   ATP + DCMP ⇌ ADP + DCDP  (cytosol)
   Genes: WP_070064929.1

10. Nucleoside-diphosphate kinase (ATP:dCDP), EC 2.7.4.6
   ATP + DCDP ⇌ ADP + DCTP  (cytosol)
   Genes: WP_070065312.1

11. DCTP deaminase, EC 3.5.4.13
   DCTP + H+ + H2O → DUTP + Ammonium  (cytosol)
   Genes: WP_070065153.1

12. DUTP diphosphatase, EC 3.6.1.23
   DUTP + H2O → DUMP + H+ + Diphosphate  (cytosol)
   Genes: WP_070065206.1

13. 5'-nucleotidase (dUMP), EC 3.1.3.89
   DUMP + H2O → Deoxyuridine + Phosphate  (cytosol)
   Genes: WP_070065354.1

14. Deoxyuridine kinase (ATP:Deoxyuridine), EC 2.7.1.21
   ATP + Deoxyuridine → ADP + DUMP + H+  (cytosol)

15. Uridylate kinase (dUMP), EC 2.7.4.9
   ATP + DUMP ⇌ ADP + DUDP  (cytosol)
   Genes: WP_070064929.1

16. Nucleoside-diphosphate kinase (ATP:dUDP), EC 2.7.4.6
   ATP + DUDP ⇌ ADP + DUTP  (cytosol)
   Genes: WP_070065312.1

17. Deoxyadenylate kinase, EC 2.7.4.3
   ATP + DAMP ⇌ ADP + DADP  (cytosol)
   Genes: WP_070065334.1

18. Nucleoside-diphosphate kinase (ATP:dADP), EC 2.7.4.6
   ATP + DADP ⇌ ADP + DATP  (cytosol)
   Genes: WP_070065312.1

19. Deoxyguanylate kinase (dGMP:ATP), EC 2.7.4.8
   ATP + DGMP ⇌ ADP + DGDP  (cytosol)
   Genes: WP_070064629.1

20. Nucleoside-diphosphate kinase (ATP:dGDP), EC 2.7.4.6
   ATP + DGDP ⇌ ADP + DGTP  (cytosol)
   Genes: WP_070065312.1

21. Nucleoside triphosphate tripolyhydrolase, EC 3.1.5.1
   DGTP + H2O → Deoxyguanosine + Inorganic triphosphate  (cytosol)
   Genes: WP_070065029.1

22. Purine-nucleoside phosphorylase (Deoxyguanosine), EC 2.4.2.4
   Deoxyguanosine + Phosphate ⇌ 2-Deoxy-D-ribose 1-phosphate + Guanine  (cytosol)

23. Purine-nucleoside phosphorylase (Deoxyadenosine), EC 2.4.2.1
   Deoxyadenosine + Phosphate ⇌ 2-Deoxy-D-ribose 1-phosphate + Adenine  (cytosol)

24. Purine-nucleoside phosphorylase (Adenosine), EC 2.4.2.1
   Adenosine + Phosphate ⇌ Adenine + Alpha-D-Ribose 1-phosphate  (cytosol)

25. Purine-nucleoside phosphorylase (Guanosine), EC 2.4.2.15
   Guanosine + Phosphate ⇌ Guanine + Alpha-D-Ribose 1-phosphate  (cytosol)

26. Purine-nucleoside phosphorylase (Xanthosine), EC 2.4.2.1
   Phosphate + Xanthosine ⇌ Alpha-D-Ribose 1-phosphate + Xanthine  (cytosol)

27. Diguanylate cyclase
   2 GTP → 2 Diphosphate + Cyclic diguanosine monophosphate  (cytosol)
   Genes: WP_070065194.1

28. Linear diguanylate phosphodiesterase
   H2O + 5-Phosphoguanylyl(3->5)guanosine → 2 GMP + H+  (cytosol)

29. Guanylate kinase (GMP:ATP), EC 2.7.4.8
   ATP + GMP ⇌ ADP + GDP  (cytosol)
   Genes: WP_070064629.1

30. 5'-nucleotidase (GMP), EC 3.1.3.5
   GMP + H2O → Guanosine + Phosphate  (cytosol)
   Genes: WP_070065354.1

31. Nucleoside-diphosphate kinase (ATP:GDP), EC 2.7.4.6
   ATP + GDP ⇌ ADP + GTP  (cytosol)
   Genes: WP_070065312.1

32. Nucleoside-diphosphate kinase (ATP:UDP), EC 2.7.4.6
   ATP + UDP ⇌ ADP + UTP  (cytosol)
   Genes: WP_070065312.1

33. 5'-nucleotidase (XMP), EC 3.1.3.5
   H2O + Xanthosine 5'-phosphate → Phosphate + Xanthosine  (cytosol)
   Genes: WP_070065354.1

34. 5'-nucleotidase (dIMP)
   DIMP + H2O → Deoxyinosine + Phosphate  (cytosol)
   Genes: WP_070065354.1

35. 5'-nucleotidase (dCMP), EC 3.1.3.89
   DCMP + H2O → Deoxycytidine + Phosphate  (cytosol)
   Genes: WP_070065354.1

36. 5'-nucleotidase (CMP), EC 3.1.3.91
   CMP + H2O → Cytidine + Phosphate  (cytosol)
   Genes: WP_070065354.1

37. 5'-nucleotidase (AMP), EC 3.1.3.5
   AMP + H2O → Adenosine + Phosphate  (cytosol)
   Genes: WP_070065354.1

38. Adenosine kinase, EC 2.7.1.74
   Adenosine + ATP → ADP + AMP + H+  (cytosol)
   Genes: WP_070065334.1

39. 5'-nucleotidase (dGMP), EC 3.1.3.89
   DGMP + H2O → Deoxyguanosine + Phosphate  (cytosol)
   Genes: WP_070065354.1

40. Ribonucleoside-diphosphate reductase (ADP), EC 1.17.4.1
   ADP + Reduced thioredoxin → DADP + H2O + Oxidized thioredoxin  (cytosol)
   Genes: WP_070065295.1 or (WP_070064921.1 and WP_070065300.1)

41. Ribonucleoside-diphosphate reductase (GDP), EC 1.17.4.1
   GDP + Reduced thioredoxin → DGDP + H2O + Oxidized thioredoxin  (cytosol)
   Genes: WP_070065295.1 or (WP_070064921.1 and WP_070065300.1)

42. Ribonucleoside-diphosphate reductase (UDP), EC 1.17.4.1
   Reduced thioredoxin + UDP → DUDP + H2O + Oxidized thioredoxin  (cytosol)
   Genes: WP_070065295.1 or (WP_070064921.1 and WP_070065300.1)

43. UMP kinase, EC 2.7.4.4
   ATP + UMP ⇌ ADP + UDP  (cytosol)
   Genes: WP_070064929.1

44. DTMP kinase, EC 2.7.4.9
   ATP + DTMP ⇌ ADP + DTDP  (cytosol)
   Genes: WP_070064942.1

45. Nucleoside-diphosphate kinase (ATP:dTDP), EC 2.7.4.6
   ATP + DTDP ⇌ ADP + DTTP  (cytosol)
   Genes: WP_070065312.1

46. 5'-nucleotidase (dTMP), EC 3.1.3.89
   DTMP + H2O → Phosphate + Thymidine  (cytosol)
   Genes: WP_070065354.1

47. Thymidine kinase (ATP:thymidine), EC 2.7.1.21
   ATP + Thymidine → ADP + DTMP + H+  (cytosol)

Subsystem: Nucleotide Salvage Pathway